A KEGG organism pathway
Organism: Methylibium sp. Pch-M (Prokaryotes > Bacteria > Betaproteobacteria > Methylibium)
Derived from the reference map by orthology, which does not show that the pathway is active here.
Only part of this genome's gene assignments is listed here.

Reaction sequence 1
Step 1: L-Serine => O-Acetyl-L-serine. L-Serine + Acetyl-CoA <=> O-Acetyl-L-serine + CoA (R00586, EC 2.3.1.30). Catalysed by serine O-acetyltransferase: cysE (C1M51_03945).
Step 2: O-Acetyl-L-serine + Hydrogen sulfide => L-Cysteine. O-Acetyl-L-serine + Hydrogen sulfide <=> L-Cysteine + Acetate (R00897, EC 2.5.1.47). Catalysed by cysteine synthase: cysK (C1M51_11390).

Reaction sequence 2 (genes listed for only part of it)
Step 1: Sulfate <=> Adenylyl sulfate. ATP + Sulfate <=> Diphosphate + Adenylyl sulfate (R00529, EC 2.7.7.4). Catalysed by sulfate adenylyltransferase subunit 1: C1M51_00715; sulfate adenylyltransferase subunit 2: C1M51_00710.
Step 2: Adenylyl sulfate => 3'-Phosphoadenylyl sulfate. Reaction R00509.
Step 3: 3'-Phosphoadenylyl sulfate => Sulfite. Thioredoxin + 3'-Phosphoadenylyl sulfate <=> Thioredoxin disulfide + Sulfite + Adenosine 3',5'-bisphosphate (R02021, EC 1.8.4.8). Catalysed by phosphoadenosine phosphosulfate reductase: C1M51_00705.
Step 4: Sulfite <=> Hydrogen sulfide. Hydrogen sulfide + 3 NADP+ + 3 H2O <=> Sulfite + 3 NADPH + 3 H+ (R00858, EC 1.8.1.2). Catalysed by sulfite reductase (NADPH) flavoprotein alpha-component: C1M51_08515; sulfite reductase (NADPH) hemoprotein beta-component: C1M51_00695.

Reaction sequence 3 (genes listed for only part of it)
Step 1: S,S-Dimethyl-beta-propiothetin => 3-(Methylthio)propanoate. Reaction R10333.
Step 2: 3-(Methylthio)propanoate => 3-(Methylthio)propanoyl-CoA. ATP + 3-(Methylthio)propanoate + CoA <=> AMP + Diphosphate + 3-(Methylthio)propanoyl-CoA (R10820, EC 6.2.1.44). Catalysed by 3-(methylthio)propionyl---CoA ligase: C1M51_01040, C1M51_18720.
Step 3: 3-(Methylthio)propanoyl-CoA => 3-(Methylthio)acryloyl-CoA. 3-(Methylthio)propanoyl-CoA + Acceptor <=> 3-(Methylthio)acryloyl-CoA + Reduced acceptor (R11130, EC 1.3.99.41). Catalysed by 3-(methylsulfanyl)propanoyl-CoA dehydrogenase: C1M51_01765, C1M51_11225.
Step 4: 3-(Methylthio)acryloyl-CoA => Methanethiol + Acetaldehyde. Reaction R10936.

Further reactions
* Thiosulfate => Sulfate. Thiosulfate + 5 H2O + 8 Ferricytochrome c <=> 2 Sulfate + 8 Ferrocytochrome c + 10 H+ (R10151). Catalysed by L-cysteine S-thiosulfotransferase: soxA (C1M51_15790); L-cysteine S-thiosulfotransferase: soxX (C1M51_15785); S-sulfosulfanyl-L-cysteine sulfohydrolase: soxB (C1M51_15780); sulfane dehydrogenase subunit SoxC: soxC (C1M51_13755), soxC (C1M51_15810), soxC (C1M51_17260); sulfur-oxidizing protein SoxY: C1M51_11500; sulfur-oxidizing protein SoxZ: soxZ (C1M51_15795); S-disulfanyl-L-cysteine oxidoreductase SoxD: C1M51_13760, C1M51_15805, C1M51_17255.
* Hydrogen sulfide => Sulfur. Hydrogen sulfide + 2 Ferricytochrome c <=> Sulfur + 2 Ferrocytochrome c + 2 H+ (R09499, EC 1.8.2.3). Catalysed by sulfide dehydrogenase [flavocytochrome c] flavoprotein chain: C1M51_00835, C1M51_15765.
* O-Succinyl-L-homoserine + Hydrogen sulfide => Succinate + L-Homocysteine. O-Succinyl-L-homoserine + Hydrogen sulfide <=> L-Homocysteine + Succinate (R01288, EC 2.5.1.-). Catalysed by O-succinylhomoserine sulfhydrylase: C1M51_16930.
* Sulfite => Sulfate. Sulfite + Quinone + H2O <=> Sulfate + Hydroquinone (R11487, EC 1.8.5.6). Catalysed by sulfite dehydrogenase (quinone) subunit SoeA: C1M51_13345.
* Thiosulfate => Sulfite. Thiosulfate + Cyanide ion <=> Sulfite + Thiocyanate (R01931, EC 2.8.1.1). Catalysed by thiosulfate/3-mercaptopyruvate sulfurtransferase: C1M51_14960.
* L-Homoserine => O-Succinyl-L-homoserine. Succinyl-CoA + L-Homoserine <=> CoA + O-Succinyl-L-homoserine (R01777, EC 2.3.1.46). Catalysed by homoserine O-acetyltransferase/O-succinyltransferase: C1M51_07770, C1M51_13680.
* Alkanesulfonate => Sulfite. Alkanesulfonate + Reduced FMN + Oxygen <=> Aldehyde + FMN + Sulfite + H2O (R07210, EC 1.14.14.5). Catalysed by FMN reductase: ssuE (C1M51_16955); alkanesulfonate monooxygenase: ssuD (C1M51_09760).
* Methanesulfonic acid => Sulfite. Methanesulfonic acid + NADH + H+ + Oxygen <=> Formaldehyde + NAD+ + Sulfite + H2O (R09513, EC 1.14.13.111). Catalysed by toluene monooxygenase electron transfer component: C1M51_13805, C1M51_16300; methanesulfonate monooxygenase subunit alpha: C1M51_13795; methanesulfonate monooxygenase subunit beta: C1M51_13800.
* Methanesulfonic acid => Sulfite. Methanesulfonic acid + Reduced FMN + Oxygen <=> FMN + Sulfite + H2O + Formaldehyde (R10206, EC 1.14.14.34, 1.14.14.5). Catalysed by FMN reductase: ssuE; alkanesulfonate monooxygenase: ssuD.

Other genes on the map
* C1M51_09810: sulfate ABC transporter ATP-binding protein [K02045; EC 7.3.2.3]
* cysT (C1M51_09800): sulfate ABC transporter permease subunit CysT [K02046]
* cysW (C1M51_09805): sulfate ABC transporter permease subunit CysW [K02047]
* C1M51_09795: sulfate ABC transporter substrate-binding protein [K02048]
* C1M51_09750: sulfonate ABC transporter substrate-binding protein [K15553]
* C1M51_09755: aliphatic sulfonate ABC transporter substrate-binding protein [K15553]
* C1M51_13815: nitrate ABC transporter substrate-binding protein [K15553]
* C1M51_09765: aliphatic sulfonate ABC transporter permease SsuC [K15554]
* C1M51_13820: ABC transporter permease [K15554]
* C1M51_13830: ABC transporter permease [K15554]
* C1M51_09770: aliphatic sulfonate ABC transporter ATP-binding protein [K15555; EC 7.6.2.14]
* C1M51_13825: ABC transporter ATP-binding protein [K15555; EC 7.6.2.14]
* C1M51_13835: ABC transporter ATP-binding protein [K15555; EC 7.6.2.14]
* C1M51_09790: sulfate transporter subunit [K23163]

The pathway described above: Sulfur metabolism - Methylibium sp. Pch-M
KEGG pathway metp00920
Class: Metabolism > Energy metabolism

Modules complete in this genome
* Cysteine biosynthesis, serine => cysteine (M00021)
* Sulfur oxidation, SOX system, thiosulfate => sulfate (M00595)
